# HSD11B1L
Organism: Homo sapiens
Evidence: text mining, prediction, high-throughput screens or automatic expansion of pathway diagrams; not curated as such by hand
Identifier: Q7Z5J1
Protein name: Hydroxysteroid 11-beta-dehydrogenase 1-like protein

Text-mined or predicted regulation:
Transcription factors without a cited paper, each regulates transcription of HSD11B1L: CTCF, EGR1, FOXP1, MITF, TFAP2C [PAZAR, DoRothEA confidence D]; CXXC4, FOXJ2, FOXP2, HMGN3, SREBF1, ZBTB11, ZNF197 [ReMap, DoRothEA confidence D]; MAX, SIX5, USF1, USF2 [ENCODE-proximal]; THAP11 [HOCOMOCO, ReMap, DoRothEA confidence C]